# Gramd2b
Organism: Rattus norvegicus (translated from human by orthology)
Identifier: Q5FVG8
Protein name: GRAM domain-containing protein 2B

Regulation collected from pathway and interaction resources:
- E2f4 regulates transcription of Gramd2b [HTRIdb; PMID 17531812]
- Foxp3 regulates transcription of Gramd2b [HTRIdb; PMID 20554955]
- Binding partners, no direction known: A0A8I6A0L3 [HINT, HuRI, IntAct; PMID 26871637, 32296183]; Cd207 [HINT, HuRI, IntAct; PMID 25910212, 32296183]; Frmd8 [HuRI, IntAct; PMID 25416956, 32296183]; Gramd2b [HuRI, IntAct; PMID 25416956, 32296183]